# Gardnerella sp. DNF00753

Carbohydrate-active enzymes of this genome, by CAZy family (locus or protein name [GenBank protein]).
Taxonomy ID: 2749055
Lineage: cellular organisms; Bacteria; Bacillati; Actinomycetota; Actinomycetes; Bifidobacteriales; Bifidobacteriaceae; Gardnerella; unclassified Gardnerella
Glycoside Hydrolases (GH) in 14 proteins; GlycosylTransferases (GT) in 14 proteins; Carbohydrate Esterases (CE) in 1 proteins; Carbohydrate-Binding Modules (CBM) in 4 proteins

GH3 (1): HXT33_02850 [XQS94688.1]
GH13 (4): HXT33_02840 [XQS94686.1]; HXT33_00770 [XQS94316.1]; HXT33_05675 [XQS95187.1]; HXT33_05835 [XQS95214.1]
GH25 (2): HXT33_05240 [XQS95112.1]; HXT33_02310 [XQS94590.1]
GH31 (1): HXT33_05665 [XQS95186.1]
GH33 (1): HXT33_05910 [XQS95228.1]
GH77 (2): HXT33_05700 (MalQ) [XQS95192.1]; HXT33_01060 (MalQ) [XQS94365.1]
GT2 (6): HXT33_05235 [XQS95111.1]; HXT33_05075 [XQS95083.1]; HXT33_02090 [XQS94547.1]; HXT33_05210 [XQS95106.1]; HXT33_03665 [XQS94830.1]; HXT33_05195 [XQS95335.1]
GT4 (1): HXT33_01690 [XQS95295.1]
GT28 (1): HXT33_04900 [XQS95051.1]
GT35 (1): HXT33_06040 [XQS95248.1]
GT51 (2): HXT33_01335 [XQS94418.1]; HXT33_05610 [XQS95176.1]
GT119 (2): HXT33_06095 [XQS95259.1]; HXT33_04905 [XQS95052.1]
GTnc (1): HXT33_02750 (fragment) [XQS94670.1]
CE9 (1): HXT33_05900 (NagA) [XQS95226.1]
CBM48+GH13 (3): HXT33_02885 (GlgX) [XQS94694.1]; HXT33_02785 (GlgB) [XQS94676.1]; HXT33_05695 (PulA) [XQS95191.1]
CBM50 (1): HXT33_02680 [XQS94658.1]